Gut microbiome atlas model msp_0356: Drug metabolism - cytochrome P450
Organism: unclassified Clostridiales 5 (metagenomic species pangenome msp_0356)
4 reactions.
The model file names no subsystems; reactions are grouped by the subsystem or pathway that their identifiers have in BiGG, VMH, KEGG or MetaCyc, so a group may be only a fragment of its pathway.

reaction | equation | compartment | EC | gene rule | PMID
alcophosphamide:NAD+ oxidoreductase | NADH + H+ + Aldophosphamide <-> NAD + Alcophosphamide | cytosol | 1.1.1.1 | - | -
2-phenyl-1,3-propanediol monocarbamate:NAD+ oxidoreductase | NADH + H+ + 3-Carbamoyl-2-phenylpropionaldehyde -> NAD + 2-Phenyl-1,3-propanediol monocarbamate | cytosol | 1.1.1.1 | - | -
4-hydroxy-5-phenyltetrahydro-1,3-oxazin-2-one:NAD+ oxidoreductase | NADH + H+ + 5-Phenyl-1,3-oxazinane-2,4-dione -> NAD + 4-Hydroxy-5-phenyltetrahydro-1,3-oxazin-2-one | cytosol | 1.1.1.1 | - | -
Monoethylglycinexylidide amidohydrolase | H2O + Monoethylglycinexylidide <-> H+ + 2,6-DMA + N-Ethylglycine | cytosol | 3.1.1.1 | - | -